Pathway: Biosynthesis of various plant secondary metabolites - Ruminiclostridium herbifermentans
KEGG pathway rher00999
Organism: Ruminiclostridium herbifermentans (Prokaryotes > Bacteria > Clostridia > Ruminiclostridium)
Genes are placed on KEGG's reference pathway by orthology. The organism may not use every step.
Class: Metabolism > Biosynthesis of other secondary metabolites

Reactions
  L-Methionine => S-Adenosyl-L-methionine. Orthophosphate + Diphosphate + S-Adenosyl-L-methionine <=> ATP + L-Methionine + H2O (R00177, EC 2.5.1.6). Catalysed by S-adenosylmethionine synthetase: EHE19_000635, EHE19_015720, EHE19_016635.
  cis-beta-D-Glucosyl-2-hydroxycinnamate => cis-2-Hydroxycinnamate. cis-beta-D-Glucosyl-2-hydroxycinnamate + H2O <=> cis-2-Hydroxycinnamate + D-Glucose (R04998, EC 3.2.1.21). Catalysed by beta-glucosidase: EHE19_001320, EHE19_004345, EHE19_008650, EHE19_018650.
